Organism: Amborella trichopoda
Source: MapMan bin assignment (PLAZA 5.0)

Genes assigned to this bin (1):
- ATR0193G007

MapMan bin: Protein translocation > nucleus > nucleocytoplasmic transport > nuclear pore complex (NPC) > linker subcomplex > scaffold nucleoporin (NUP88)
Identifier: 23.5.1.1.3.2
Parent bin: Protein translocation > nucleus > nucleocytoplasmic transport > nuclear pore complex (NPC) > linker subcomplex
